CTP biosynthesis via salvage pathway in Corallococcus macrosporus DSM 14697

Class: Pyrimidine metabolism. Proteins placed by automatic annotation (unreviewed entries).

Sub-pathway: CTP from cytidine
Step 1 of 3: uridine/cytidine kinase (EC 2.7.1.48). Genes: udk (MYMAC_004074, A0A250JY76)
  uridine + ATP = UMP + ADP + H(+) [RHEA:16825]
  cytidine + ATP = CMP + ADP + H(+) [RHEA:24674]
